Pathway: Nucleotide excision repair - Shewanella youngdeokensis
KEGG pathway syou03420
Organism: Shewanella youngdeokensis (Prokaryotes > Bacteria > other Gammaproteobacteria > Shewanella)
The steps and any description are KEGG's general ones. This genome's genes are matched to them by orthology.
Only part of this genome's gene assignments is listed here.
Class: Genetic Information Processing > Replication and repair

[Genes]
ligA (RGE70_11290): DNA ligase (NAD+) [K01972; EC 6.5.1.2]
polA (RGE70_00225): DNA polymerase I [K02335; EC 2.7.7.7]
uvrD (RGE70_01350): ATP-dependent DNA helicase UvrD/PcrA/SRS2 [K03657; EC 5.6.2.4]
uvrA (RGE70_01705): excinuclease ABC subunit A [K03701]
uvrB (RGE70_07975): excinuclease ABC subunit B [K03702]
uvrC (RGE70_10415): excinuclease ABC subunit C [K03703]
mfd (RGE70_06655): transcription-repair coupling factor (superfamily II helicase) [K03723; EC 5.6.2.4]
